Pathway: Phenazine biosynthesis - Microvirga lotononidis
KEGG pathway mld00405
Organism: Microvirga lotononidis (Prokaryotes > Bacteria > Alphaproteobacteria > Microvirga)
Derived from the reference map by orthology, which does not show that the pathway is active here.
Class: Metabolism > Biosynthesis of other secondary metabolites

## Reactions
  (5S,6S)-6-Amino-5-hydroxycyclohexa-1,3-diene-1-carboxylate <=> (1R,6S)-6-Amino-5-oxocyclohex-2-ene-1-carboxylate (R09707, EC 5.3.3.17). Catalysed by trans-2,3-dihydro-3-hydroxyanthranilate isomerase: U0023_33665, U0023_01595.
  Chorismate => Anthranilate. Chorismate + L-Glutamine <=> Anthranilate + Pyruvate + L-Glutamate (R00986, EC 4.1.3.27). Catalysed by anthranilate synthase component I: trpE (U0023_20475); anthranilate synthase component II: U0023_20480.
